Riboflavin biosynthesis in Thermaerobacter marianensis DSM 12885

Class: Cofactor biosynthesis. Proteins placed by automatic annotation (unreviewed entries).

Sub-pathway: 2-hydroxy-3-oxobutyl phosphate from D-ribulose 5-phosphate
Step 1 of 1: 3,4-dihydroxy-2-butanone-4-phosphate synthase (EC 4.1.99.12); GTP cyclohydrolase II (EC 3.5.4.25); riboflavin synthase (EC 2.5.1.9). Genes: ribB (Tmar_1416, E6SMN7)
  D-ribulose 5-phosphate = (2S)-2-hydroxy-3-oxobutyl phosphate + formate + H(+) [RHEA:18457]
  GTP + 4 H2O = 2,5-diamino-6-hydroxy-4-(5-phosphoribosylamino)-pyrimidine + formate + 2 phosphate + 3 H(+) [RHEA:23704]
  2 6,7-dimethyl-8-(1-D-ribityl)lumazine + H(+) = 5-amino-6-(D-ribitylamino)uracil + riboflavin [RHEA:20772]

Sub-pathway: 5-amino-6-(D-ribitylamino)uracil from GTP
Step 2 of 4: diaminohydroxyphosphoribosylaminopyrimidine deaminase (EC 3.5.4.26); 5-amino-6-(5-phosphoribosylamino)uracil reductase (EC 1.1.1.193). Genes: Tmar_1991 (E6SJ49)
  2,5-diamino-6-hydroxy-4-(5-phosphoribosylamino)-pyrimidine + H2O + H(+) = 5-amino-6-(5-phospho-D-ribosylamino)uracil + NH4(+) [RHEA:21868]
  5-amino-6-(5-phospho-D-ribitylamino)uracil + NADP(+) = 5-amino-6-(5-phospho-D-ribosylamino)uracil + NADPH + H(+) [RHEA:17845]

Sub-pathway: riboflavin from 2-hydroxy-3-oxobutyl phosphate and 5-amino-6-(D-ribitylamino)uracil
Step 1 of 2: 6,7-dimethyl-8-ribityllumazine synthase (EC 2.5.1.78). Genes: ribH (Tmar_1990, E6SJ48)
  (2S)-2-hydroxy-3-oxobutyl phosphate + 5-amino-6-(D-ribitylamino)uracil = 6,7-dimethyl-8-(1-D-ribityl)lumazine + phosphate + 2 H2O + H(+) [RHEA:26152]
